Organism: Caenorhabditis elegans

Inferred computationally, by protein orthology, from the curated human pathway; names of forms and residue numbers follow that pathway's proteins.

Steps in order, forming a cycle whose starting point here is arbitrary:

Reaction 1: PC is exchanged with PI by PITPNB
Inputs: PC:PITPNB + PI
Outputs: PC + PI:PITPNB
Compartment: endoplasmic reticulum membrane
Catalyst: PC:PITPNB, phosphatidylcholine transfer activity (active unit: PITPNB (Y54F10AR.1))
Where:
  PC:PITPNB = complex of PC, PITPNB (Y54F10AR.1)
  PC = 1,2-diacyl-sn-glycero-3-phosphocholine
  PI = 1-phosphatidyl-1D-myo-inositol(1-)
  PI:PITPNB = complex of PITPNB (Y54F10AR.1), PI
Evidence (PubMed): 18636990, 20332109, 16274224, 11104777, 11980708, 14962392
Follows, from another pathway: CDP-DAG is converted to PI by CDIPT; 1-acyl LPI is acylated to PI by MBOAT7; 2-acyl LPI is acylated to PI by MBOAT7; PI4P is dephosphorylated to PI by SACM1L at the ER membrane
Next: step 2
Leads on, in another pathway, to: PC is converted to PS by PTDSS1; PC is hydrolyzed to PA and choline by PLD1/2; PC is hydrolyzed to 1-acyl LPC by PLA2[6]; PC is hydrolyzed to 1-acyl LPC by PLA2[5]

Reaction 2: PI:PITPNB is transported from the ER membrane to the Golgi membrane
Inputs: PI:PITPNB [endoplasmic reticulum membrane]
Outputs: PI:PITPNB [Golgi membrane]
Catalyst: PI:PITPNB [endoplasmic reticulum membrane], phosphatidylinositol transfer activity (active unit: PITPNB (Y54F10AR.1))
Evidence (PubMed): 18636990, 20332109, 11104777
Next: step 3

Reaction 3: PI is exchanged with PC by PITPNB
Inputs: PI:PITPNB + PC
Outputs: PI + PC:PITPNB
Compartment: Golgi membrane
Catalyst: PI:PITPNB, phosphatidylcholine transfer activity (active unit: PITPNB (Y54F10AR.1))
Evidence (PubMed): 18636990, 20332109, 16274224, 11104777, 11980708, 14962392
Follows, from another pathway: CDP-Cho and DAG are converted to PC by CHPT1 at the Golgi membrane
Next: step 4
Leads on, in another pathway, to: PI is phosphorylated to PI4P by PI4KB at the Golgi membrane; PI is phosphorylated to PI4P by PI4KA/2A/2B at the Golgi membrane; PI is phosphorylated to PI3P by PIK3C2A/3 at the Golgi membrane

Reaction 4: PC:PITPNB is transported from the Golgi membrane to the ER membrane
Inputs: PC:PITPNB [Golgi membrane]
Outputs: PC:PITPNB [endoplasmic reticulum membrane]
Catalyst: PC:PITPNB [Golgi membrane], phosphatidylcholine transfer activity (active unit: PITPNB (Y54F10AR.1))
Evidence (PubMed): 18636990, 20332109, 11104777
Next: step 1

Members (1): Y54F10AR.1

Pathway: PI and PC transport between ER and Golgi membranes
Reactome R-CEL-1483196; GO: phospholipid transport (GO:0015914)

Part of: Glycerophospholipid biosynthesis; PI Metabolism

Evidence (PubMed): 18636990, 20332109, 21915936, 16854452